One subsystem of AGORA2 Acinetobacter radioresistens WC A 157, a genome-scale metabolic model of Acinetobacter radioresistens WC A 157, version 2.01: 3 reactions and 1 gene.

- proton + Mg-Protoporphyrin IX 13-monomethyl ester + Nicotinamide adenine dinucleotide phosphate - reduced + O2 -> Water + 13(1)-Hydroxy-Mg-protoporphyrin IX 13-monomethyl ester + Nicotinamide adenine dinucleotide phosphate in the cytosol. magnesium-protoporphyrin-IX 13-monomethyl ester,NADPH:oxygen oxidoreductase (hydroxylating), encoded by WP_005405558.1. MetaNetX MNXR83411.
- proton + 13(1)-Hydroxy-Mg-protoporphyrin IX 13-monomethyl ester + Nicotinamide adenine dinucleotide phosphate - reduced + O2 -> 2 Water + Nicotinamide adenine dinucleotide phosphate + 13(1)-Oxo-Mg-protoporphyrin IX 13-monomethyl ester in the cytosol. magnesium-protoporphyrin-IX 13-monomethyl ester,NADPH:oxygen oxidoreductase (hydroxylating), encoded by WP_005405558.1. MetaNetX MNXR71165.
- proton + Nicotinamide adenine dinucleotide phosphate - reduced + O2 + 13(1)-Oxo-Mg-protoporphyrin IX 13-monomethyl ester -> Divinylprotochlorophyllide + 2 Water + Nicotinamide adenine dinucleotide phosphate in the cytosol. magnesium-protoporphyrin-IX 13-monomethyl ester,NADPH:oxygen oxidoreductase (hydroxylating), encoded by WP_005405558.1. MetaNetX MNXR83413.

Subsystem: Porphyrin and chlorophyll metabolism